DUMP biosynthesis in Sapayoa aenigma

Class: Pyrimidine metabolism. Proteins placed by automatic annotation (unreviewed entries).

Sub-pathway: dUMP from dCTP (dUTP route)
Step 2 of 2: dUTP diphosphatase (EC 3.6.1.23). Genes: Dut (SAPAEN_R08241, A0A7K7SVZ8)
  dUTP + H2O = dUMP + diphosphate + H(+) [RHEA:10248]
